DTDP-L-rhamnose biosynthesis in Actinokineospora auranticolor

Class: Carbohydrate biosynthesis. Proteins placed by automatic annotation (unreviewed entries).

Other members. Genes: CLV40_110158 (A0A2S6GMJ1), CLV40_103412 (A0A2S6GX33)
